MapMan bin: Cell cycle organisation > mitosis and meiosis > meiotic recombination > meiotic double strand break initiation > accessory protein (PRD1/MEI1)
Species: Panicum hallii
Database: MapMan bin assignment (PLAZA 5.0)
Identifier: 13.3.5.2.2
Parent bin: Cell cycle organisation > mitosis and meiosis > meiotic recombination > meiotic double strand break initiation

Genes assigned to this bin (1):
- Pahal.7G108800
